A KEGG organism pathway
Organism: Corynebacterium humireducens (Prokaryotes > Bacteria > Actinomycetota > Corynebacterium)
Genes are placed on KEGG's reference pathway by orthology. The organism may not use every step.

Genes:
B842_01355: long-chain-fatty-acid--CoA ligase [K01897; EC 6.2.1.3]
B842_09550: acyl-CoA synthetase [K01897; EC 6.2.1.3]
B842_02940: NADH pyrophosphatase [K03426; EC 3.6.1.22]
B842_02385: isocitrate dehydrogenase [K00031; EC 1.1.1.42]
B842_00940: catalase [K03781; EC 1.11.1.6]
B842_12230: Superoxide dismutase [K04564; EC 1.15.1.1]

The pathway described above: Peroxisome - Corynebacterium humireducens
KEGG pathway chm04146
Class: Cellular Processes > Transport and catabolism

Peroxisomes are essential organelles that play a key role in redox signalling and lipid homeostasis. They contribute to many crucial metabolic processes such as fatty acid oxidation, biosynthesis of ether lipids and free radical detoxification. The biogenesis of peroxisomes starts with the early peroxins PEX3, PEX16 and PEX19 and proceeds via several steps. The import of membrane proteins into peroxisomes needs PEX19 for recognition, targeting and insertion via docking at PEX3. Matrix proteins in the cytosol are recognized by peroxisomal targeting signals (PTS) and transported to the docking complex at the peroxisomal membrane. Peroxisomes' deficiencies lead to severe and often fatal inherited peroxisomal disorders (PD). PDs are usually classified in two groups. The first group is disorders of peroxisome biogenesis which include Zellweger syndrome, and the second group is single peroxisomal enzyme deficiencies.
